Organism: Methylophaga nitratireducenticrescens JAM1, genome GCF_000260985.4 (Gammaproteobacteria); 10 of 18 orthologous groups of one pathway present.

- GlpA, Glycerol-3-phosphate dehydrogenase (COG0578; EC 1.1.5.3): Q7A_RS14700 (WP_014707630.1, 399 aa)
  a quinone + sn-glycerol 3-phosphate = dihydroxyacetone phosphate + a quinol
- GpsA, Glycerol-3-phosphate dehydrogenase (COG0240; EC 1.1.1.94): Q7A_RS01550 (WP_238595932.1, 336 aa)
  (1) sn-glycerol 3-phosphate + NAD(+) = dihydroxyacetone phosphate + NADH + H(+). (2) sn-glycerol 3-phosphate + NADP(+) = dihydroxyacetone phosphate + NADPH + H(+)
- DAK1, Dihydroxyacetone kinase (COG2376; EC 2.7.1.29;EC 2.7.1.121): Q7A_RS14845 (WP_014707657.1, 211 aa), Q7A_RS14855 (WP_014707659.1, 329 aa)
  dihydroxyacetone + ATP = dihydroxyacetone phosphate + ADP + H(+); dihydroxyacetone + phosphoenolpyruvate = dihydroxyacetone phosphate + pyruvate
- Dxr, 1-deoxy-D-xylulose 5-phosphate reductoisomerase (COG0743; EC 1.1.1.267): Q7A_RS05530 (WP_014706346.1, 396 aa)
  2-C-methyl-D-erythritol 4-phosphate + NADP(+) = 1-deoxy-D-xylulose 5-phosphate + NADPH + H(+)
- IspA, Geranylgeranyl pyrophosphate synthase (COG0142; EC 2.5.1.10): Q7A_RS02725 (WP_014705800.1, 322 aa), Q7A_RS05720 (WP_014706385.1, 288 aa)
  isopentenyl diphosphate + (2E)-geranyl diphosphate = (2E,6E)-farnesyl diphosphate + diphosphate
- IspD, 2-C-methyl-D-erythritol 4-phosphate cytidylyltransferase (COG1211; EC 2.7.7.60): Q7A_RS07430 (WP_014706723.1, 236 aa)
  2-C-methyl-D-erythritol 4-phosphate + CTP + H(+) = 4-CDP-2-C-methyl-D-erythritol + diphosphate
- IspE, 4-diphosphocytidyl-2-C-methyl-D-erythritol 2-phosphate synthase (COG1947; EC 2.7.1.148): Q7A_RS02355 (WP_014705726.1, 289 aa)
  4-CDP-2-C-methyl-D-erythritol + ATP = 4-CDP-2-C-methyl-D-erythritol 2-phosphate + ADP + H(+)
- IspF, 2-C-methyl-D-erythritol 2,4-cyclodiphosphate synthase (COG0245; EC 4.6.1.12): Q7A_RS07435 (WP_014706724.1, 160 aa)
  4-CDP-2-C-methyl-D-erythritol 2-phosphate = 2-C-methyl-D-erythritol 2,4-cyclic diphosphate + CMP
- IspG, 4-hydroxy-3-methylbut-2-enyl diphosphate synthase IspG/GcpE (COG0821; EC 1.17.7.1;EC 1.17.7.3): Q7A_RS11285 (WP_089418536.1, 372 aa)
  (2E)-4-hydroxy-3-methylbut-2-enyl diphosphate + 2 oxidized [2Fe-2S]-[ferredoxin] + H2O = 2-C-methyl-D-erythritol 2,4-cyclic diphosphate + 2 reduced [2Fe-2S]-[ferredoxin] + H(+); (2E)-4-hydroxy-3-methylbut-2-enyl diphosphate + oxidized [flavodoxin] + H2O + 2 H(+) = 2-C-methyl-D-erythritol 2,4-cyclic diphosphate + reduced [flavodoxin]
- IspH, 4-Hydroxy-3-methylbut-2-enyl diphosphate reductase IspH (COG0761; EC 1.17.7.4): Q7A_RS10200 (WP_014707277.1, 320 aa)
  (1) isopentenyl diphosphate + 2 oxidized [2Fe-2S]-[ferredoxin] + H2O = (2E)-4-hydroxy-3-methylbut-2-enyl diphosphate + 2 reduced [2Fe-2S]-[ferredoxin] + 2 H(+). (2) dimethylallyl diphosphate + 2 oxidized [2Fe-2S]-[ferredoxin] + H2O = (2E)-4-hydroxy-3-methylbut-2-enyl diphosphate + 2 reduced [2Fe-2S]-[ferredoxin] + 2 H(+)
Not found in this genome: GldA (COG0371), PksG (COG3425), HMG1 (COG1257), ERG12 (COG1577), ERG8 (COG3890), MVD1 (COG3407), Idi (COG1443), LldD (COG1304)

Pathway or system: Isoprenoid biosynthesis.
